# Lipid metabolism > sphingolipid biosynthesis > sphingoid long-chain base phosphate phosphatase

Organism: Pisum sativum
Source: MapMan bin assignment (PLAZA 5.0)

Genes assigned to this bin (1):
- Psat3g026000

Identifier: 5.4.9
Parent bin: Lipid metabolism > sphingolipid biosynthesis
